L-arginine biosynthesis in Buchnera aphidicola (Anoecia oenotherae)

Class: Amino-acid biosynthesis. Proteins placed by automatic annotation (unreviewed entries).

Sub-pathway: carbamoyl phosphate from bicarbonate
Step 1 of 1: carbamoyl-phosphate synthase (glutamine-hydrolyzing) (EC 6.3.5.5). Genes: carA (D9V65_00595, A0A4D6XUU9)
  hydrogencarbonate + L-glutamine + 2 ATP + H2O = carbamoyl phosphate + L-glutamate + 2 ADP + phosphate + 2 H(+) [RHEA:18633]
  L-glutamine + H2O = L-glutamate + NH4(+) [RHEA:15889]
Step 1 of 1: carbamoyl-phosphate synthase (glutamine-hydrolyzing) (EC 6.3.5.5); carbamoyl-phosphate synthase (ammonia) (EC 6.3.4.16). Genes: carB (D9V65_00590, A0A4D6XXR9)
  hydrogencarbonate + L-glutamine + 2 ATP + H2O = carbamoyl phosphate + L-glutamate + 2 ADP + phosphate + 2 H(+) [RHEA:18633]
  hydrogencarbonate + NH4(+) + 2 ATP = carbamoyl phosphate + 2 ADP + phosphate + 2 H(+) [RHEA:18029]

Sub-pathway: L-arginine from L-ornithine and carbamoyl phosphate
Step 2 of 3: argininosuccinate synthase (EC 6.3.4.5). Genes: argG (D9V65_00210, A0A4D6XZZ7)
  L-citrulline + L-aspartate + ATP = 2-(N(omega)-L-arginino)succinate + AMP + diphosphate + H(+) [RHEA:10932]
Step 3 of 3: argininosuccinate lyase (EC 4.3.2.1). Genes: argH (D9V65_00215, A0A4D6XPI2)
  2-(N(omega)-L-arginino)succinate = fumarate + L-arginine [RHEA:24020]
